Regulon: evm_27.TU.AmTr_v1.0_scaffold00001.409 targets (part 3 of 15)
Species: Amborella trichopoda
Database: PlantRegMap
Method: promoter scan with the factor's binding motif, no further support

Genes with the motif in their promoter, continued:
evm_27.TU.AmTr_v1.0_scaffold00009.231, evm_27.TU.AmTr_v1.0_scaffold00009.232, evm_27.TU.AmTr_v1.0_scaffold00009.233, evm_27.TU.AmTr_v1.0_scaffold00009.239, evm_27.TU.AmTr_v1.0_scaffold00009.240, evm_27.TU.AmTr_v1.0_scaffold00009.243, evm_27.TU.AmTr_v1.0_scaffold00009.244, evm_27.TU.AmTr_v1.0_scaffold00009.25, evm_27.TU.AmTr_v1.0_scaffold00009.250, evm_27.TU.AmTr_v1.0_scaffold00009.255, evm_27.TU.AmTr_v1.0_scaffold00009.256, evm_27.TU.AmTr_v1.0_scaffold00009.257, evm_27.TU.AmTr_v1.0_scaffold00009.258, evm_27.TU.AmTr_v1.0_scaffold00009.26, evm_27.TU.AmTr_v1.0_scaffold00009.262, evm_27.TU.AmTr_v1.0_scaffold00009.266, evm_27.TU.AmTr_v1.0_scaffold00009.267, evm_27.TU.AmTr_v1.0_scaffold00009.27, evm_27.TU.AmTr_v1.0_scaffold00009.270, evm_27.TU.AmTr_v1.0_scaffold00009.272, evm_27.TU.AmTr_v1.0_scaffold00009.278, evm_27.TU.AmTr_v1.0_scaffold00009.279, evm_27.TU.AmTr_v1.0_scaffold00009.28, evm_27.TU.AmTr_v1.0_scaffold00009.284, evm_27.TU.AmTr_v1.0_scaffold00009.285,
evm_27.TU.AmTr_v1.0_scaffold00009.29, evm_27.TU.AmTr_v1.0_scaffold00009.292, evm_27.TU.AmTr_v1.0_scaffold00009.294, evm_27.TU.AmTr_v1.0_scaffold00009.295, evm_27.TU.AmTr_v1.0_scaffold00009.296, evm_27.TU.AmTr_v1.0_scaffold00009.298, evm_27.TU.AmTr_v1.0_scaffold00009.299, evm_27.TU.AmTr_v1.0_scaffold00009.3, evm_27.TU.AmTr_v1.0_scaffold00009.30, evm_27.TU.AmTr_v1.0_scaffold00009.301, evm_27.TU.AmTr_v1.0_scaffold00009.306, evm_27.TU.AmTr_v1.0_scaffold00009.309, evm_27.TU.AmTr_v1.0_scaffold00009.310, evm_27.TU.AmTr_v1.0_scaffold00009.311, evm_27.TU.AmTr_v1.0_scaffold00009.313, evm_27.TU.AmTr_v1.0_scaffold00009.314, evm_27.TU.AmTr_v1.0_scaffold00009.315, evm_27.TU.AmTr_v1.0_scaffold00009.318, evm_27.TU.AmTr_v1.0_scaffold00009.319, evm_27.TU.AmTr_v1.0_scaffold00009.327, evm_27.TU.AmTr_v1.0_scaffold00009.33, evm_27.TU.AmTr_v1.0_scaffold00009.330, evm_27.TU.AmTr_v1.0_scaffold00009.331, evm_27.TU.AmTr_v1.0_scaffold00009.333, evm_27.TU.AmTr_v1.0_scaffold00009.335,
evm_27.TU.AmTr_v1.0_scaffold00009.336, evm_27.TU.AmTr_v1.0_scaffold00009.337, evm_27.TU.AmTr_v1.0_scaffold00009.338, evm_27.TU.AmTr_v1.0_scaffold00009.34, evm_27.TU.AmTr_v1.0_scaffold00009.342, evm_27.TU.AmTr_v1.0_scaffold00009.343, evm_27.TU.AmTr_v1.0_scaffold00009.344, evm_27.TU.AmTr_v1.0_scaffold00009.346, evm_27.TU.AmTr_v1.0_scaffold00009.348, evm_27.TU.AmTr_v1.0_scaffold00009.35, evm_27.TU.AmTr_v1.0_scaffold00009.350, evm_27.TU.AmTr_v1.0_scaffold00009.351, evm_27.TU.AmTr_v1.0_scaffold00009.352, evm_27.TU.AmTr_v1.0_scaffold00009.354, evm_27.TU.AmTr_v1.0_scaffold00009.355, evm_27.TU.AmTr_v1.0_scaffold00009.356, evm_27.TU.AmTr_v1.0_scaffold00009.359, evm_27.TU.AmTr_v1.0_scaffold00009.36, evm_27.TU.AmTr_v1.0_scaffold00009.362, evm_27.TU.AmTr_v1.0_scaffold00009.363, evm_27.TU.AmTr_v1.0_scaffold00009.364, evm_27.TU.AmTr_v1.0_scaffold00009.365, evm_27.TU.AmTr_v1.0_scaffold00009.37, evm_27.TU.AmTr_v1.0_scaffold00009.371, evm_27.TU.AmTr_v1.0_scaffold00009.375,
evm_27.TU.AmTr_v1.0_scaffold00009.376, evm_27.TU.AmTr_v1.0_scaffold00009.377, evm_27.TU.AmTr_v1.0_scaffold00009.378, evm_27.TU.AmTr_v1.0_scaffold00009.379, evm_27.TU.AmTr_v1.0_scaffold00009.381, evm_27.TU.AmTr_v1.0_scaffold00009.385, evm_27.TU.AmTr_v1.0_scaffold00009.386, evm_27.TU.AmTr_v1.0_scaffold00009.387, evm_27.TU.AmTr_v1.0_scaffold00009.388, evm_27.TU.AmTr_v1.0_scaffold00009.391, evm_27.TU.AmTr_v1.0_scaffold00009.392, evm_27.TU.AmTr_v1.0_scaffold00009.394, evm_27.TU.AmTr_v1.0_scaffold00009.395, evm_27.TU.AmTr_v1.0_scaffold00009.400, evm_27.TU.AmTr_v1.0_scaffold00009.401, evm_27.TU.AmTr_v1.0_scaffold00009.402, evm_27.TU.AmTr_v1.0_scaffold00009.403, evm_27.TU.AmTr_v1.0_scaffold00009.404, evm_27.TU.AmTr_v1.0_scaffold00009.405, evm_27.TU.AmTr_v1.0_scaffold00009.407, evm_27.TU.AmTr_v1.0_scaffold00009.408, evm_27.TU.AmTr_v1.0_scaffold00009.410, evm_27.TU.AmTr_v1.0_scaffold00009.411, evm_27.TU.AmTr_v1.0_scaffold00009.412, evm_27.TU.AmTr_v1.0_scaffold00009.413,
evm_27.TU.AmTr_v1.0_scaffold00009.415, evm_27.TU.AmTr_v1.0_scaffold00009.417, evm_27.TU.AmTr_v1.0_scaffold00009.418, evm_27.TU.AmTr_v1.0_scaffold00009.419, evm_27.TU.AmTr_v1.0_scaffold00009.42, evm_27.TU.AmTr_v1.0_scaffold00009.420, evm_27.TU.AmTr_v1.0_scaffold00009.421, evm_27.TU.AmTr_v1.0_scaffold00009.423, evm_27.TU.AmTr_v1.0_scaffold00009.426, evm_27.TU.AmTr_v1.0_scaffold00009.427, evm_27.TU.AmTr_v1.0_scaffold00009.428, evm_27.TU.AmTr_v1.0_scaffold00009.43, evm_27.TU.AmTr_v1.0_scaffold00009.431, evm_27.TU.AmTr_v1.0_scaffold00009.433, evm_27.TU.AmTr_v1.0_scaffold00009.44, evm_27.TU.AmTr_v1.0_scaffold00009.45, evm_27.TU.AmTr_v1.0_scaffold00009.46, evm_27.TU.AmTr_v1.0_scaffold00009.5, evm_27.TU.AmTr_v1.0_scaffold00009.52, evm_27.TU.AmTr_v1.0_scaffold00009.57, evm_27.TU.AmTr_v1.0_scaffold00009.60, evm_27.TU.AmTr_v1.0_scaffold00009.62, evm_27.TU.AmTr_v1.0_scaffold00009.66, evm_27.TU.AmTr_v1.0_scaffold00009.68, evm_27.TU.AmTr_v1.0_scaffold00009.69,
evm_27.TU.AmTr_v1.0_scaffold00009.70, evm_27.TU.AmTr_v1.0_scaffold00009.71, evm_27.TU.AmTr_v1.0_scaffold00009.76, evm_27.TU.AmTr_v1.0_scaffold00009.78, evm_27.TU.AmTr_v1.0_scaffold00009.83, evm_27.TU.AmTr_v1.0_scaffold00009.86, evm_27.TU.AmTr_v1.0_scaffold00009.87, evm_27.TU.AmTr_v1.0_scaffold00009.9, evm_27.TU.AmTr_v1.0_scaffold00009.90, evm_27.TU.AmTr_v1.0_scaffold00009.91, evm_27.TU.AmTr_v1.0_scaffold00009.92, evm_27.TU.AmTr_v1.0_scaffold00009.96, evm_27.TU.AmTr_v1.0_scaffold00009.97, evm_27.TU.AmTr_v1.0_scaffold00009.98, evm_27.TU.AmTr_v1.0_scaffold00010.1, evm_27.TU.AmTr_v1.0_scaffold00010.104, evm_27.TU.AmTr_v1.0_scaffold00010.105, evm_27.TU.AmTr_v1.0_scaffold00010.106, evm_27.TU.AmTr_v1.0_scaffold00010.107, evm_27.TU.AmTr_v1.0_scaffold00010.112, evm_27.TU.AmTr_v1.0_scaffold00010.119, evm_27.TU.AmTr_v1.0_scaffold00010.12, evm_27.TU.AmTr_v1.0_scaffold00010.122, evm_27.TU.AmTr_v1.0_scaffold00010.127, evm_27.TU.AmTr_v1.0_scaffold00010.128,
evm_27.TU.AmTr_v1.0_scaffold00010.129, evm_27.TU.AmTr_v1.0_scaffold00010.13, evm_27.TU.AmTr_v1.0_scaffold00010.130, evm_27.TU.AmTr_v1.0_scaffold00010.132, evm_27.TU.AmTr_v1.0_scaffold00010.133, evm_27.TU.AmTr_v1.0_scaffold00010.134, evm_27.TU.AmTr_v1.0_scaffold00010.135, evm_27.TU.AmTr_v1.0_scaffold00010.138, evm_27.TU.AmTr_v1.0_scaffold00010.14, evm_27.TU.AmTr_v1.0_scaffold00010.140, evm_27.TU.AmTr_v1.0_scaffold00010.143, evm_27.TU.AmTr_v1.0_scaffold00010.151, evm_27.TU.AmTr_v1.0_scaffold00010.157, evm_27.TU.AmTr_v1.0_scaffold00010.158, evm_27.TU.AmTr_v1.0_scaffold00010.160, evm_27.TU.AmTr_v1.0_scaffold00010.161, evm_27.TU.AmTr_v1.0_scaffold00010.164, evm_27.TU.AmTr_v1.0_scaffold00010.166, evm_27.TU.AmTr_v1.0_scaffold00010.167, evm_27.TU.AmTr_v1.0_scaffold00010.168, evm_27.TU.AmTr_v1.0_scaffold00010.172, evm_27.TU.AmTr_v1.0_scaffold00010.174, evm_27.TU.AmTr_v1.0_scaffold00010.175, evm_27.TU.AmTr_v1.0_scaffold00010.176, evm_27.TU.AmTr_v1.0_scaffold00010.179,
evm_27.TU.AmTr_v1.0_scaffold00010.18, evm_27.TU.AmTr_v1.0_scaffold00010.180, evm_27.TU.AmTr_v1.0_scaffold00010.185, evm_27.TU.AmTr_v1.0_scaffold00010.186, evm_27.TU.AmTr_v1.0_scaffold00010.187, evm_27.TU.AmTr_v1.0_scaffold00010.188, evm_27.TU.AmTr_v1.0_scaffold00010.189, evm_27.TU.AmTr_v1.0_scaffold00010.190, evm_27.TU.AmTr_v1.0_scaffold00010.197, evm_27.TU.AmTr_v1.0_scaffold00010.198, evm_27.TU.AmTr_v1.0_scaffold00010.199, evm_27.TU.AmTr_v1.0_scaffold00010.200, evm_27.TU.AmTr_v1.0_scaffold00010.202, evm_27.TU.AmTr_v1.0_scaffold00010.204, evm_27.TU.AmTr_v1.0_scaffold00010.205, evm_27.TU.AmTr_v1.0_scaffold00010.214, evm_27.TU.AmTr_v1.0_scaffold00010.217, evm_27.TU.AmTr_v1.0_scaffold00010.218, evm_27.TU.AmTr_v1.0_scaffold00010.219, evm_27.TU.AmTr_v1.0_scaffold00010.221, evm_27.TU.AmTr_v1.0_scaffold00010.222, evm_27.TU.AmTr_v1.0_scaffold00010.225, evm_27.TU.AmTr_v1.0_scaffold00010.226, evm_27.TU.AmTr_v1.0_scaffold00010.227, evm_27.TU.AmTr_v1.0_scaffold00010.228,
evm_27.TU.AmTr_v1.0_scaffold00010.230, evm_27.TU.AmTr_v1.0_scaffold00010.234, evm_27.TU.AmTr_v1.0_scaffold00010.235, evm_27.TU.AmTr_v1.0_scaffold00010.24, evm_27.TU.AmTr_v1.0_scaffold00010.242, evm_27.TU.AmTr_v1.0_scaffold00010.243, evm_27.TU.AmTr_v1.0_scaffold00010.246, evm_27.TU.AmTr_v1.0_scaffold00010.247, evm_27.TU.AmTr_v1.0_scaffold00010.248, evm_27.TU.AmTr_v1.0_scaffold00010.249, evm_27.TU.AmTr_v1.0_scaffold00010.250, evm_27.TU.AmTr_v1.0_scaffold00010.251, evm_27.TU.AmTr_v1.0_scaffold00010.255, evm_27.TU.AmTr_v1.0_scaffold00010.256, evm_27.TU.AmTr_v1.0_scaffold00010.257, evm_27.TU.AmTr_v1.0_scaffold00010.259, evm_27.TU.AmTr_v1.0_scaffold00010.260, evm_27.TU.AmTr_v1.0_scaffold00010.262, evm_27.TU.AmTr_v1.0_scaffold00010.263, evm_27.TU.AmTr_v1.0_scaffold00010.266, evm_27.TU.AmTr_v1.0_scaffold00010.267, evm_27.TU.AmTr_v1.0_scaffold00010.269, evm_27.TU.AmTr_v1.0_scaffold00010.274, evm_27.TU.AmTr_v1.0_scaffold00010.279, evm_27.TU.AmTr_v1.0_scaffold00010.280,
evm_27.TU.AmTr_v1.0_scaffold00010.281, evm_27.TU.AmTr_v1.0_scaffold00010.282, evm_27.TU.AmTr_v1.0_scaffold00010.283, evm_27.TU.AmTr_v1.0_scaffold00010.287, evm_27.TU.AmTr_v1.0_scaffold00010.29, evm_27.TU.AmTr_v1.0_scaffold00010.290, evm_27.TU.AmTr_v1.0_scaffold00010.292, evm_27.TU.AmTr_v1.0_scaffold00010.293, evm_27.TU.AmTr_v1.0_scaffold00010.295, evm_27.TU.AmTr_v1.0_scaffold00010.296, evm_27.TU.AmTr_v1.0_scaffold00010.298, evm_27.TU.AmTr_v1.0_scaffold00010.30, evm_27.TU.AmTr_v1.0_scaffold00010.300, evm_27.TU.AmTr_v1.0_scaffold00010.302, evm_27.TU.AmTr_v1.0_scaffold00010.303, evm_27.TU.AmTr_v1.0_scaffold00010.306, evm_27.TU.AmTr_v1.0_scaffold00010.308, evm_27.TU.AmTr_v1.0_scaffold00010.31, evm_27.TU.AmTr_v1.0_scaffold00010.310, evm_27.TU.AmTr_v1.0_scaffold00010.312, evm_27.TU.AmTr_v1.0_scaffold00010.313, evm_27.TU.AmTr_v1.0_scaffold00010.315, evm_27.TU.AmTr_v1.0_scaffold00010.316, evm_27.TU.AmTr_v1.0_scaffold00010.317, evm_27.TU.AmTr_v1.0_scaffold00010.318,
evm_27.TU.AmTr_v1.0_scaffold00010.319, evm_27.TU.AmTr_v1.0_scaffold00010.321, evm_27.TU.AmTr_v1.0_scaffold00010.322, evm_27.TU.AmTr_v1.0_scaffold00010.324, evm_27.TU.AmTr_v1.0_scaffold00010.325, evm_27.TU.AmTr_v1.0_scaffold00010.328, evm_27.TU.AmTr_v1.0_scaffold00010.33, evm_27.TU.AmTr_v1.0_scaffold00010.330, evm_27.TU.AmTr_v1.0_scaffold00010.331, evm_27.TU.AmTr_v1.0_scaffold00010.332, evm_27.TU.AmTr_v1.0_scaffold00010.334, evm_27.TU.AmTr_v1.0_scaffold00010.335, evm_27.TU.AmTr_v1.0_scaffold00010.337, evm_27.TU.AmTr_v1.0_scaffold00010.34, evm_27.TU.AmTr_v1.0_scaffold00010.343, evm_27.TU.AmTr_v1.0_scaffold00010.344, evm_27.TU.AmTr_v1.0_scaffold00010.345, evm_27.TU.AmTr_v1.0_scaffold00010.347, evm_27.TU.AmTr_v1.0_scaffold00010.354, evm_27.TU.AmTr_v1.0_scaffold00010.355, evm_27.TU.AmTr_v1.0_scaffold00010.356, evm_27.TU.AmTr_v1.0_scaffold00010.359, evm_27.TU.AmTr_v1.0_scaffold00010.36, evm_27.TU.AmTr_v1.0_scaffold00010.360, evm_27.TU.AmTr_v1.0_scaffold00010.365,
evm_27.TU.AmTr_v1.0_scaffold00010.367, evm_27.TU.AmTr_v1.0_scaffold00010.368, evm_27.TU.AmTr_v1.0_scaffold00010.37, evm_27.TU.AmTr_v1.0_scaffold00010.371, evm_27.TU.AmTr_v1.0_scaffold00010.373, evm_27.TU.AmTr_v1.0_scaffold00010.374, evm_27.TU.AmTr_v1.0_scaffold00010.376, evm_27.TU.AmTr_v1.0_scaffold00010.378, evm_27.TU.AmTr_v1.0_scaffold00010.379, evm_27.TU.AmTr_v1.0_scaffold00010.38, evm_27.TU.AmTr_v1.0_scaffold00010.380, evm_27.TU.AmTr_v1.0_scaffold00010.383, evm_27.TU.AmTr_v1.0_scaffold00010.386, evm_27.TU.AmTr_v1.0_scaffold00010.392, evm_27.TU.AmTr_v1.0_scaffold00010.394, evm_27.TU.AmTr_v1.0_scaffold00010.395, evm_27.TU.AmTr_v1.0_scaffold00010.397, evm_27.TU.AmTr_v1.0_scaffold00010.404, evm_27.TU.AmTr_v1.0_scaffold00010.407, evm_27.TU.AmTr_v1.0_scaffold00010.420, evm_27.TU.AmTr_v1.0_scaffold00010.421, evm_27.TU.AmTr_v1.0_scaffold00010.424, evm_27.TU.AmTr_v1.0_scaffold00010.427, evm_27.TU.AmTr_v1.0_scaffold00010.428, evm_27.TU.AmTr_v1.0_scaffold00010.429,
evm_27.TU.AmTr_v1.0_scaffold00010.43, evm_27.TU.AmTr_v1.0_scaffold00010.430, evm_27.TU.AmTr_v1.0_scaffold00010.432, evm_27.TU.AmTr_v1.0_scaffold00010.435, evm_27.TU.AmTr_v1.0_scaffold00010.436, evm_27.TU.AmTr_v1.0_scaffold00010.44, evm_27.TU.AmTr_v1.0_scaffold00010.442, evm_27.TU.AmTr_v1.0_scaffold00010.444, evm_27.TU.AmTr_v1.0_scaffold00010.447, evm_27.TU.AmTr_v1.0_scaffold00010.45, evm_27.TU.AmTr_v1.0_scaffold00010.450, evm_27.TU.AmTr_v1.0_scaffold00010.452, evm_27.TU.AmTr_v1.0_scaffold00010.457, evm_27.TU.AmTr_v1.0_scaffold00010.460, evm_27.TU.AmTr_v1.0_scaffold00010.462, evm_27.TU.AmTr_v1.0_scaffold00010.464, evm_27.TU.AmTr_v1.0_scaffold00010.466, evm_27.TU.AmTr_v1.0_scaffold00010.470, evm_27.TU.AmTr_v1.0_scaffold00010.471, evm_27.TU.AmTr_v1.0_scaffold00010.475, evm_27.TU.AmTr_v1.0_scaffold00010.48, evm_27.TU.AmTr_v1.0_scaffold00010.480, evm_27.TU.AmTr_v1.0_scaffold00010.482, evm_27.TU.AmTr_v1.0_scaffold00010.483, evm_27.TU.AmTr_v1.0_scaffold00010.485,
evm_27.TU.AmTr_v1.0_scaffold00010.486, evm_27.TU.AmTr_v1.0_scaffold00010.49, evm_27.TU.AmTr_v1.0_scaffold00010.490, evm_27.TU.AmTr_v1.0_scaffold00010.492, evm_27.TU.AmTr_v1.0_scaffold00010.497, evm_27.TU.AmTr_v1.0_scaffold00010.5, evm_27.TU.AmTr_v1.0_scaffold00010.50, evm_27.TU.AmTr_v1.0_scaffold00010.500, evm_27.TU.AmTr_v1.0_scaffold00010.502, evm_27.TU.AmTr_v1.0_scaffold00010.503, evm_27.TU.AmTr_v1.0_scaffold00010.504, evm_27.TU.AmTr_v1.0_scaffold00010.506, evm_27.TU.AmTr_v1.0_scaffold00010.51, evm_27.TU.AmTr_v1.0_scaffold00010.514, evm_27.TU.AmTr_v1.0_scaffold00010.515, evm_27.TU.AmTr_v1.0_scaffold00010.517, evm_27.TU.AmTr_v1.0_scaffold00010.519, evm_27.TU.AmTr_v1.0_scaffold00010.521, evm_27.TU.AmTr_v1.0_scaffold00010.523, evm_27.TU.AmTr_v1.0_scaffold00010.529, evm_27.TU.AmTr_v1.0_scaffold00010.530, evm_27.TU.AmTr_v1.0_scaffold00010.532, evm_27.TU.AmTr_v1.0_scaffold00010.533, evm_27.TU.AmTr_v1.0_scaffold00010.534, evm_27.TU.AmTr_v1.0_scaffold00010.535,
evm_27.TU.AmTr_v1.0_scaffold00010.536, evm_27.TU.AmTr_v1.0_scaffold00010.537, evm_27.TU.AmTr_v1.0_scaffold00010.538, evm_27.TU.AmTr_v1.0_scaffold00010.540, evm_27.TU.AmTr_v1.0_scaffold00010.544, evm_27.TU.AmTr_v1.0_scaffold00010.546, evm_27.TU.AmTr_v1.0_scaffold00010.547, evm_27.TU.AmTr_v1.0_scaffold00010.549, evm_27.TU.AmTr_v1.0_scaffold00010.55, evm_27.TU.AmTr_v1.0_scaffold00010.550, evm_27.TU.AmTr_v1.0_scaffold00010.58, evm_27.TU.AmTr_v1.0_scaffold00010.6, evm_27.TU.AmTr_v1.0_scaffold00010.60, evm_27.TU.AmTr_v1.0_scaffold00010.62, evm_27.TU.AmTr_v1.0_scaffold00010.64, evm_27.TU.AmTr_v1.0_scaffold00010.66, evm_27.TU.AmTr_v1.0_scaffold00010.68, evm_27.TU.AmTr_v1.0_scaffold00010.72, evm_27.TU.AmTr_v1.0_scaffold00010.73, evm_27.TU.AmTr_v1.0_scaffold00010.77, evm_27.TU.AmTr_v1.0_scaffold00010.79, evm_27.TU.AmTr_v1.0_scaffold00010.80, evm_27.TU.AmTr_v1.0_scaffold00010.83, evm_27.TU.AmTr_v1.0_scaffold00010.85, evm_27.TU.AmTr_v1.0_scaffold00010.87,
evm_27.TU.AmTr_v1.0_scaffold00010.95, evm_27.TU.AmTr_v1.0_scaffold00010.96, evm_27.TU.AmTr_v1.0_scaffold00010.98, evm_27.TU.AmTr_v1.0_scaffold00011.10, evm_27.TU.AmTr_v1.0_scaffold00011.103, evm_27.TU.AmTr_v1.0_scaffold00011.106, evm_27.TU.AmTr_v1.0_scaffold00011.110, evm_27.TU.AmTr_v1.0_scaffold00011.111, evm_27.TU.AmTr_v1.0_scaffold00011.117, evm_27.TU.AmTr_v1.0_scaffold00011.119, evm_27.TU.AmTr_v1.0_scaffold00011.123, evm_27.TU.AmTr_v1.0_scaffold00011.124, evm_27.TU.AmTr_v1.0_scaffold00011.126, evm_27.TU.AmTr_v1.0_scaffold00011.127, evm_27.TU.AmTr_v1.0_scaffold00011.129, evm_27.TU.AmTr_v1.0_scaffold00011.13, evm_27.TU.AmTr_v1.0_scaffold00011.132, evm_27.TU.AmTr_v1.0_scaffold00011.133, evm_27.TU.AmTr_v1.0_scaffold00011.134, evm_27.TU.AmTr_v1.0_scaffold00011.135, evm_27.TU.AmTr_v1.0_scaffold00011.137, evm_27.TU.AmTr_v1.0_scaffold00011.138, evm_27.TU.AmTr_v1.0_scaffold00011.14, evm_27.TU.AmTr_v1.0_scaffold00011.140, evm_27.TU.AmTr_v1.0_scaffold00011.141,
evm_27.TU.AmTr_v1.0_scaffold00011.142, evm_27.TU.AmTr_v1.0_scaffold00011.143, evm_27.TU.AmTr_v1.0_scaffold00011.145, evm_27.TU.AmTr_v1.0_scaffold00011.146, evm_27.TU.AmTr_v1.0_scaffold00011.148, evm_27.TU.AmTr_v1.0_scaffold00011.149, evm_27.TU.AmTr_v1.0_scaffold00011.150, evm_27.TU.AmTr_v1.0_scaffold00011.151, evm_27.TU.AmTr_v1.0_scaffold00011.152, evm_27.TU.AmTr_v1.0_scaffold00011.158, evm_27.TU.AmTr_v1.0_scaffold00011.159, evm_27.TU.AmTr_v1.0_scaffold00011.16, evm_27.TU.AmTr_v1.0_scaffold00011.162, evm_27.TU.AmTr_v1.0_scaffold00011.164, evm_27.TU.AmTr_v1.0_scaffold00011.165, evm_27.TU.AmTr_v1.0_scaffold00011.166, evm_27.TU.AmTr_v1.0_scaffold00011.167, evm_27.TU.AmTr_v1.0_scaffold00011.17, evm_27.TU.AmTr_v1.0_scaffold00011.170, evm_27.TU.AmTr_v1.0_scaffold00011.171, evm_27.TU.AmTr_v1.0_scaffold00011.174, evm_27.TU.AmTr_v1.0_scaffold00011.176, evm_27.TU.AmTr_v1.0_scaffold00011.179, evm_27.TU.AmTr_v1.0_scaffold00011.18, evm_27.TU.AmTr_v1.0_scaffold00011.180,
evm_27.TU.AmTr_v1.0_scaffold00011.190, evm_27.TU.AmTr_v1.0_scaffold00011.195, evm_27.TU.AmTr_v1.0_scaffold00011.199, evm_27.TU.AmTr_v1.0_scaffold00011.201, evm_27.TU.AmTr_v1.0_scaffold00011.202, evm_27.TU.AmTr_v1.0_scaffold00011.204, evm_27.TU.AmTr_v1.0_scaffold00011.206, evm_27.TU.AmTr_v1.0_scaffold00011.210, evm_27.TU.AmTr_v1.0_scaffold00011.215, evm_27.TU.AmTr_v1.0_scaffold00011.216, evm_27.TU.AmTr_v1.0_scaffold00011.220, evm_27.TU.AmTr_v1.0_scaffold00011.221, evm_27.TU.AmTr_v1.0_scaffold00011.226, evm_27.TU.AmTr_v1.0_scaffold00011.229, evm_27.TU.AmTr_v1.0_scaffold00011.23, evm_27.TU.AmTr_v1.0_scaffold00011.230, evm_27.TU.AmTr_v1.0_scaffold00011.24, evm_27.TU.AmTr_v1.0_scaffold00011.25, evm_27.TU.AmTr_v1.0_scaffold00011.27, evm_27.TU.AmTr_v1.0_scaffold00011.28, evm_27.TU.AmTr_v1.0_scaffold00011.3, evm_27.TU.AmTr_v1.0_scaffold00011.34, evm_27.TU.AmTr_v1.0_scaffold00011.39, evm_27.TU.AmTr_v1.0_scaffold00011.41, evm_27.TU.AmTr_v1.0_scaffold00011.42,
evm_27.TU.AmTr_v1.0_scaffold00011.44, evm_27.TU.AmTr_v1.0_scaffold00011.46, evm_27.TU.AmTr_v1.0_scaffold00011.47, evm_27.TU.AmTr_v1.0_scaffold00011.5, evm_27.TU.AmTr_v1.0_scaffold00011.52, evm_27.TU.AmTr_v1.0_scaffold00011.55, evm_27.TU.AmTr_v1.0_scaffold00011.58, evm_27.TU.AmTr_v1.0_scaffold00011.59, evm_27.TU.AmTr_v1.0_scaffold00011.6, evm_27.TU.AmTr_v1.0_scaffold00011.60, evm_27.TU.AmTr_v1.0_scaffold00011.61, evm_27.TU.AmTr_v1.0_scaffold00011.69, evm_27.TU.AmTr_v1.0_scaffold00011.7, evm_27.TU.AmTr_v1.0_scaffold00011.70, evm_27.TU.AmTr_v1.0_scaffold00011.74, evm_27.TU.AmTr_v1.0_scaffold00011.75, evm_27.TU.AmTr_v1.0_scaffold00011.76, evm_27.TU.AmTr_v1.0_scaffold00011.77, evm_27.TU.AmTr_v1.0_scaffold00011.78, evm_27.TU.AmTr_v1.0_scaffold00011.82, evm_27.TU.AmTr_v1.0_scaffold00011.84, evm_27.TU.AmTr_v1.0_scaffold00011.89, evm_27.TU.AmTr_v1.0_scaffold00011.92, evm_27.TU.AmTr_v1.0_scaffold00011.95, evm_27.TU.AmTr_v1.0_scaffold00011.97,
evm_27.TU.AmTr_v1.0_scaffold00012.1, evm_27.TU.AmTr_v1.0_scaffold00012.10, evm_27.TU.AmTr_v1.0_scaffold00012.101, evm_27.TU.AmTr_v1.0_scaffold00012.102, evm_27.TU.AmTr_v1.0_scaffold00012.103, evm_27.TU.AmTr_v1.0_scaffold00012.107, evm_27.TU.AmTr_v1.0_scaffold00012.11, evm_27.TU.AmTr_v1.0_scaffold00012.111, evm_27.TU.AmTr_v1.0_scaffold00012.113, evm_27.TU.AmTr_v1.0_scaffold00012.119, evm_27.TU.AmTr_v1.0_scaffold00012.12, evm_27.TU.AmTr_v1.0_scaffold00012.120, evm_27.TU.AmTr_v1.0_scaffold00012.121, evm_27.TU.AmTr_v1.0_scaffold00012.123, evm_27.TU.AmTr_v1.0_scaffold00012.124, evm_27.TU.AmTr_v1.0_scaffold00012.125, evm_27.TU.AmTr_v1.0_scaffold00012.126, evm_27.TU.AmTr_v1.0_scaffold00012.13, evm_27.TU.AmTr_v1.0_scaffold00012.132, evm_27.TU.AmTr_v1.0_scaffold00012.133, evm_27.TU.AmTr_v1.0_scaffold00012.134, evm_27.TU.AmTr_v1.0_scaffold00012.135, evm_27.TU.AmTr_v1.0_scaffold00012.136, evm_27.TU.AmTr_v1.0_scaffold00012.140, evm_27.TU.AmTr_v1.0_scaffold00012.141,
evm_27.TU.AmTr_v1.0_scaffold00012.145, evm_27.TU.AmTr_v1.0_scaffold00012.146, evm_27.TU.AmTr_v1.0_scaffold00012.149, evm_27.TU.AmTr_v1.0_scaffold00012.154, evm_27.TU.AmTr_v1.0_scaffold00012.159, evm_27.TU.AmTr_v1.0_scaffold00012.167, evm_27.TU.AmTr_v1.0_scaffold00012.169, evm_27.TU.AmTr_v1.0_scaffold00012.172, evm_27.TU.AmTr_v1.0_scaffold00012.173, evm_27.TU.AmTr_v1.0_scaffold00012.175, evm_27.TU.AmTr_v1.0_scaffold00012.176, evm_27.TU.AmTr_v1.0_scaffold00012.179, evm_27.TU.AmTr_v1.0_scaffold00012.18, evm_27.TU.AmTr_v1.0_scaffold00012.183, evm_27.TU.AmTr_v1.0_scaffold00012.186, evm_27.TU.AmTr_v1.0_scaffold00012.189, evm_27.TU.AmTr_v1.0_scaffold00012.191, evm_27.TU.AmTr_v1.0_scaffold00012.20, evm_27.TU.AmTr_v1.0_scaffold00012.203, evm_27.TU.AmTr_v1.0_scaffold00012.204, evm_27.TU.AmTr_v1.0_scaffold00012.205, evm_27.TU.AmTr_v1.0_scaffold00012.207, evm_27.TU.AmTr_v1.0_scaffold00012.216, evm_27.TU.AmTr_v1.0_scaffold00012.219, evm_27.TU.AmTr_v1.0_scaffold00012.221,
evm_27.TU.AmTr_v1.0_scaffold00012.223, evm_27.TU.AmTr_v1.0_scaffold00012.224, evm_27.TU.AmTr_v1.0_scaffold00012.227, evm_27.TU.AmTr_v1.0_scaffold00012.229, evm_27.TU.AmTr_v1.0_scaffold00012.230, evm_27.TU.AmTr_v1.0_scaffold00012.235, evm_27.TU.AmTr_v1.0_scaffold00012.236, evm_27.TU.AmTr_v1.0_scaffold00012.237, evm_27.TU.AmTr_v1.0_scaffold00012.238, evm_27.TU.AmTr_v1.0_scaffold00012.24, evm_27.TU.AmTr_v1.0_scaffold00012.243, evm_27.TU.AmTr_v1.0_scaffold00012.244, evm_27.TU.AmTr_v1.0_scaffold00012.248, evm_27.TU.AmTr_v1.0_scaffold00012.249, evm_27.TU.AmTr_v1.0_scaffold00012.256, evm_27.TU.AmTr_v1.0_scaffold00012.258, evm_27.TU.AmTr_v1.0_scaffold00012.259, evm_27.TU.AmTr_v1.0_scaffold00012.260, evm_27.TU.AmTr_v1.0_scaffold00012.264, evm_27.TU.AmTr_v1.0_scaffold00012.267, evm_27.TU.AmTr_v1.0_scaffold00012.268, evm_27.TU.AmTr_v1.0_scaffold00012.269, evm_27.TU.AmTr_v1.0_scaffold00012.27, evm_27.TU.AmTr_v1.0_scaffold00012.270, evm_27.TU.AmTr_v1.0_scaffold00012.275,
evm_27.TU.AmTr_v1.0_scaffold00012.277, evm_27.TU.AmTr_v1.0_scaffold00012.282, evm_27.TU.AmTr_v1.0_scaffold00012.286, evm_27.TU.AmTr_v1.0_scaffold00012.288, evm_27.TU.AmTr_v1.0_scaffold00012.291, evm_27.TU.AmTr_v1.0_scaffold00012.295, evm_27.TU.AmTr_v1.0_scaffold00012.296, evm_27.TU.AmTr_v1.0_scaffold00012.297, evm_27.TU.AmTr_v1.0_scaffold00012.298, evm_27.TU.AmTr_v1.0_scaffold00012.301, evm_27.TU.AmTr_v1.0_scaffold00012.302, evm_27.TU.AmTr_v1.0_scaffold00012.303, evm_27.TU.AmTr_v1.0_scaffold00012.308, evm_27.TU.AmTr_v1.0_scaffold00012.309, evm_27.TU.AmTr_v1.0_scaffold00012.310, evm_27.TU.AmTr_v1.0_scaffold00012.313, evm_27.TU.AmTr_v1.0_scaffold00012.314, evm_27.TU.AmTr_v1.0_scaffold00012.316, evm_27.TU.AmTr_v1.0_scaffold00012.318, evm_27.TU.AmTr_v1.0_scaffold00012.319, evm_27.TU.AmTr_v1.0_scaffold00012.321, evm_27.TU.AmTr_v1.0_scaffold00012.322, evm_27.TU.AmTr_v1.0_scaffold00012.327, evm_27.TU.AmTr_v1.0_scaffold00012.33, evm_27.TU.AmTr_v1.0_scaffold00012.332,
evm_27.TU.AmTr_v1.0_scaffold00012.336, evm_27.TU.AmTr_v1.0_scaffold00012.337, evm_27.TU.AmTr_v1.0_scaffold00012.339, evm_27.TU.AmTr_v1.0_scaffold00012.342, evm_27.TU.AmTr_v1.0_scaffold00012.347, evm_27.TU.AmTr_v1.0_scaffold00012.350, evm_27.TU.AmTr_v1.0_scaffold00012.353, evm_27.TU.AmTr_v1.0_scaffold00012.354, evm_27.TU.AmTr_v1.0_scaffold00012.356, evm_27.TU.AmTr_v1.0_scaffold00012.357, evm_27.TU.AmTr_v1.0_scaffold00012.358, evm_27.TU.AmTr_v1.0_scaffold00012.360, evm_27.TU.AmTr_v1.0_scaffold00012.363, evm_27.TU.AmTr_v1.0_scaffold00012.364, evm_27.TU.AmTr_v1.0_scaffold00012.366, evm_27.TU.AmTr_v1.0_scaffold00012.367, evm_27.TU.AmTr_v1.0_scaffold00012.369, evm_27.TU.AmTr_v1.0_scaffold00012.37, evm_27.TU.AmTr_v1.0_scaffold00012.374, evm_27.TU.AmTr_v1.0_scaffold00012.376, evm_27.TU.AmTr_v1.0_scaffold00012.41, evm_27.TU.AmTr_v1.0_scaffold00012.42, evm_27.TU.AmTr_v1.0_scaffold00012.43, evm_27.TU.AmTr_v1.0_scaffold00012.45, evm_27.TU.AmTr_v1.0_scaffold00012.46,
evm_27.TU.AmTr_v1.0_scaffold00012.47, evm_27.TU.AmTr_v1.0_scaffold00012.48, evm_27.TU.AmTr_v1.0_scaffold00012.52, evm_27.TU.AmTr_v1.0_scaffold00012.55, evm_27.TU.AmTr_v1.0_scaffold00012.59, evm_27.TU.AmTr_v1.0_scaffold00012.60, evm_27.TU.AmTr_v1.0_scaffold00012.61, evm_27.TU.AmTr_v1.0_scaffold00012.63, evm_27.TU.AmTr_v1.0_scaffold00012.65, evm_27.TU.AmTr_v1.0_scaffold00012.66, evm_27.TU.AmTr_v1.0_scaffold00012.7, evm_27.TU.AmTr_v1.0_scaffold00012.79, evm_27.TU.AmTr_v1.0_scaffold00012.81, evm_27.TU.AmTr_v1.0_scaffold00012.82, evm_27.TU.AmTr_v1.0_scaffold00012.84, evm_27.TU.AmTr_v1.0_scaffold00012.85, evm_27.TU.AmTr_v1.0_scaffold00012.87, evm_27.TU.AmTr_v1.0_scaffold00012.88, evm_27.TU.AmTr_v1.0_scaffold00012.89, evm_27.TU.AmTr_v1.0_scaffold00012.9, evm_27.TU.AmTr_v1.0_scaffold00012.93, evm_27.TU.AmTr_v1.0_scaffold00012.96, evm_27.TU.AmTr_v1.0_scaffold00012.99, evm_27.TU.AmTr_v1.0_scaffold00013.10, evm_27.TU.AmTr_v1.0_scaffold00013.100,
evm_27.TU.AmTr_v1.0_scaffold00013.102, evm_27.TU.AmTr_v1.0_scaffold00013.103, evm_27.TU.AmTr_v1.0_scaffold00013.107, evm_27.TU.AmTr_v1.0_scaffold00013.11, evm_27.TU.AmTr_v1.0_scaffold00013.110, evm_27.TU.AmTr_v1.0_scaffold00013.112, evm_27.TU.AmTr_v1.0_scaffold00013.113, evm_27.TU.AmTr_v1.0_scaffold00013.118, evm_27.TU.AmTr_v1.0_scaffold00013.119, evm_27.TU.AmTr_v1.0_scaffold00013.121, evm_27.TU.AmTr_v1.0_scaffold00013.126, evm_27.TU.AmTr_v1.0_scaffold00013.127, evm_27.TU.AmTr_v1.0_scaffold00013.129, evm_27.TU.AmTr_v1.0_scaffold00013.13, evm_27.TU.AmTr_v1.0_scaffold00013.131, evm_27.TU.AmTr_v1.0_scaffold00013.133, evm_27.TU.AmTr_v1.0_scaffold00013.137, evm_27.TU.AmTr_v1.0_scaffold00013.138, evm_27.TU.AmTr_v1.0_scaffold00013.141, evm_27.TU.AmTr_v1.0_scaffold00013.142, evm_27.TU.AmTr_v1.0_scaffold00013.145, evm_27.TU.AmTr_v1.0_scaffold00013.147, evm_27.TU.AmTr_v1.0_scaffold00013.15, evm_27.TU.AmTr_v1.0_scaffold00013.150, evm_27.TU.AmTr_v1.0_scaffold00013.151,
evm_27.TU.AmTr_v1.0_scaffold00013.152, evm_27.TU.AmTr_v1.0_scaffold00013.157, evm_27.TU.AmTr_v1.0_scaffold00013.159, evm_27.TU.AmTr_v1.0_scaffold00013.162, evm_27.TU.AmTr_v1.0_scaffold00013.168, evm_27.TU.AmTr_v1.0_scaffold00013.17, evm_27.TU.AmTr_v1.0_scaffold00013.170, evm_27.TU.AmTr_v1.0_scaffold00013.175, evm_27.TU.AmTr_v1.0_scaffold00013.176, evm_27.TU.AmTr_v1.0_scaffold00013.182, evm_27.TU.AmTr_v1.0_scaffold00013.183, evm_27.TU.AmTr_v1.0_scaffold00013.184, evm_27.TU.AmTr_v1.0_scaffold00013.19, evm_27.TU.AmTr_v1.0_scaffold00013.191, evm_27.TU.AmTr_v1.0_scaffold00013.192, evm_27.TU.AmTr_v1.0_scaffold00013.195, evm_27.TU.AmTr_v1.0_scaffold00013.196, evm_27.TU.AmTr_v1.0_scaffold00013.197, evm_27.TU.AmTr_v1.0_scaffold00013.199, evm_27.TU.AmTr_v1.0_scaffold00013.20, evm_27.TU.AmTr_v1.0_scaffold00013.201, evm_27.TU.AmTr_v1.0_scaffold00013.203, evm_27.TU.AmTr_v1.0_scaffold00013.204, evm_27.TU.AmTr_v1.0_scaffold00013.207, evm_27.TU.AmTr_v1.0_scaffold00013.208,
evm_27.TU.AmTr_v1.0_scaffold00013.209, evm_27.TU.AmTr_v1.0_scaffold00013.21, evm_27.TU.AmTr_v1.0_scaffold00013.210, evm_27.TU.AmTr_v1.0_scaffold00013.213, evm_27.TU.AmTr_v1.0_scaffold00013.215, evm_27.TU.AmTr_v1.0_scaffold00013.217, evm_27.TU.AmTr_v1.0_scaffold00013.218, evm_27.TU.AmTr_v1.0_scaffold00013.219, evm_27.TU.AmTr_v1.0_scaffold00013.22, evm_27.TU.AmTr_v1.0_scaffold00013.221, evm_27.TU.AmTr_v1.0_scaffold00013.224, evm_27.TU.AmTr_v1.0_scaffold00013.225, evm_27.TU.AmTr_v1.0_scaffold00013.226, evm_27.TU.AmTr_v1.0_scaffold00013.228, evm_27.TU.AmTr_v1.0_scaffold00013.229, evm_27.TU.AmTr_v1.0_scaffold00013.23, evm_27.TU.AmTr_v1.0_scaffold00013.230, evm_27.TU.AmTr_v1.0_scaffold00013.231, evm_27.TU.AmTr_v1.0_scaffold00013.235, evm_27.TU.AmTr_v1.0_scaffold00013.236, evm_27.TU.AmTr_v1.0_scaffold00013.24, evm_27.TU.AmTr_v1.0_scaffold00013.240, evm_27.TU.AmTr_v1.0_scaffold00013.243, evm_27.TU.AmTr_v1.0_scaffold00013.244, evm_27.TU.AmTr_v1.0_scaffold00013.246,
evm_27.TU.AmTr_v1.0_scaffold00013.247, evm_27.TU.AmTr_v1.0_scaffold00013.250, evm_27.TU.AmTr_v1.0_scaffold00013.253, evm_27.TU.AmTr_v1.0_scaffold00013.257, evm_27.TU.AmTr_v1.0_scaffold00013.260, evm_27.TU.AmTr_v1.0_scaffold00013.268, evm_27.TU.AmTr_v1.0_scaffold00013.270, evm_27.TU.AmTr_v1.0_scaffold00013.273, evm_27.TU.AmTr_v1.0_scaffold00013.274, evm_27.TU.AmTr_v1.0_scaffold00013.276, evm_27.TU.AmTr_v1.0_scaffold00013.277, evm_27.TU.AmTr_v1.0_scaffold00013.278, evm_27.TU.AmTr_v1.0_scaffold00013.279, evm_27.TU.AmTr_v1.0_scaffold00013.282, evm_27.TU.AmTr_v1.0_scaffold00013.31, evm_27.TU.AmTr_v1.0_scaffold00013.34, evm_27.TU.AmTr_v1.0_scaffold00013.35, evm_27.TU.AmTr_v1.0_scaffold00013.37, evm_27.TU.AmTr_v1.0_scaffold00013.38, evm_27.TU.AmTr_v1.0_scaffold00013.4, evm_27.TU.AmTr_v1.0_scaffold00013.40, evm_27.TU.AmTr_v1.0_scaffold00013.45, evm_27.TU.AmTr_v1.0_scaffold00013.46, evm_27.TU.AmTr_v1.0_scaffold00013.47, evm_27.TU.AmTr_v1.0_scaffold00013.48,
evm_27.TU.AmTr_v1.0_scaffold00013.50, evm_27.TU.AmTr_v1.0_scaffold00013.52, evm_27.TU.AmTr_v1.0_scaffold00013.53, evm_27.TU.AmTr_v1.0_scaffold00013.58, evm_27.TU.AmTr_v1.0_scaffold00013.59, evm_27.TU.AmTr_v1.0_scaffold00013.6, evm_27.TU.AmTr_v1.0_scaffold00013.61, evm_27.TU.AmTr_v1.0_scaffold00013.63, evm_27.TU.AmTr_v1.0_scaffold00013.64, evm_27.TU.AmTr_v1.0_scaffold00013.66, evm_27.TU.AmTr_v1.0_scaffold00013.68, evm_27.TU.AmTr_v1.0_scaffold00013.7, evm_27.TU.AmTr_v1.0_scaffold00013.70, evm_27.TU.AmTr_v1.0_scaffold00013.75, evm_27.TU.AmTr_v1.0_scaffold00013.76, evm_27.TU.AmTr_v1.0_scaffold00013.77, evm_27.TU.AmTr_v1.0_scaffold00013.79, evm_27.TU.AmTr_v1.0_scaffold00013.8, evm_27.TU.AmTr_v1.0_scaffold00013.86, evm_27.TU.AmTr_v1.0_scaffold00013.89, evm_27.TU.AmTr_v1.0_scaffold00013.90, evm_27.TU.AmTr_v1.0_scaffold00013.91, evm_27.TU.AmTr_v1.0_scaffold00013.92, evm_27.TU.AmTr_v1.0_scaffold00013.93, evm_27.TU.AmTr_v1.0_scaffold00013.94,
evm_27.TU.AmTr_v1.0_scaffold00013.95, evm_27.TU.AmTr_v1.0_scaffold00013.96, evm_27.TU.AmTr_v1.0_scaffold00013.97, evm_27.TU.AmTr_v1.0_scaffold00013.98, evm_27.TU.AmTr_v1.0_scaffold00013.99, evm_27.TU.AmTr_v1.0_scaffold00014.100, evm_27.TU.AmTr_v1.0_scaffold00014.101, evm_27.TU.AmTr_v1.0_scaffold00014.102, evm_27.TU.AmTr_v1.0_scaffold00014.103, evm_27.TU.AmTr_v1.0_scaffold00014.105, evm_27.TU.AmTr_v1.0_scaffold00014.108, evm_27.TU.AmTr_v1.0_scaffold00014.110, evm_27.TU.AmTr_v1.0_scaffold00014.120, evm_27.TU.AmTr_v1.0_scaffold00014.123, evm_27.TU.AmTr_v1.0_scaffold00014.125, evm_27.TU.AmTr_v1.0_scaffold00014.128, evm_27.TU.AmTr_v1.0_scaffold00014.13, evm_27.TU.AmTr_v1.0_scaffold00014.132, evm_27.TU.AmTr_v1.0_scaffold00014.133, evm_27.TU.AmTr_v1.0_scaffold00014.143, evm_27.TU.AmTr_v1.0_scaffold00014.146, evm_27.TU.AmTr_v1.0_scaffold00014.147, evm_27.TU.AmTr_v1.0_scaffold00014.148, evm_27.TU.AmTr_v1.0_scaffold00014.152, evm_27.TU.AmTr_v1.0_scaffold00014.153,
evm_27.TU.AmTr_v1.0_scaffold00014.16, evm_27.TU.AmTr_v1.0_scaffold00014.17, evm_27.TU.AmTr_v1.0_scaffold00014.20, evm_27.TU.AmTr_v1.0_scaffold00014.21, evm_27.TU.AmTr_v1.0_scaffold00014.23, evm_27.TU.AmTr_v1.0_scaffold00014.25, evm_27.TU.AmTr_v1.0_scaffold00014.29, evm_27.TU.AmTr_v1.0_scaffold00014.33, evm_27.TU.AmTr_v1.0_scaffold00014.36, evm_27.TU.AmTr_v1.0_scaffold00014.38, evm_27.TU.AmTr_v1.0_scaffold00014.43, evm_27.TU.AmTr_v1.0_scaffold00014.46, evm_27.TU.AmTr_v1.0_scaffold00014.47, evm_27.TU.AmTr_v1.0_scaffold00014.48, evm_27.TU.AmTr_v1.0_scaffold00014.5, evm_27.TU.AmTr_v1.0_scaffold00014.51, evm_27.TU.AmTr_v1.0_scaffold00014.53, evm_27.TU.AmTr_v1.0_scaffold00014.56, evm_27.TU.AmTr_v1.0_scaffold00014.61, evm_27.TU.AmTr_v1.0_scaffold00014.63, evm_27.TU.AmTr_v1.0_scaffold00014.65, evm_27.TU.AmTr_v1.0_scaffold00014.71, evm_27.TU.AmTr_v1.0_scaffold00014.76, evm_27.TU.AmTr_v1.0_scaffold00014.8, evm_27.TU.AmTr_v1.0_scaffold00014.80
